Organism: Sorghum bicolor
Source: MapMan bin assignment (PLAZA 5.0)

Genes assigned to this bin (1):
- LOC8085274 (probable UDP-3-O-acyl-N-acetylglucosamine deacetylase 2)

MapMan bin: Lipid metabolism > lipid A biosynthesis > UDP-3-O-acyl N-acetylglucosamine deacetylase (LpxC)
Identifier: 5.6.2
Parent bin: Lipid metabolism > lipid A biosynthesis
